# Pinene, camphor and geraniol degradation - Pseudosulfitobacter pseudonitzschiae
KEGG pathway spse00907
Organism: Pseudosulfitobacter pseudonitzschiae (Prokaryotes > Bacteria > Alphaproteobacteria > Pseudosulfitobacter)
Genes are placed on KEGG's reference pathway by orthology. The organism may not use every step.
Class: Metabolism > Metabolism of terpenoids and polyketides

Reactions
  3-Hydroxy-3-(4-methylpent-3-en-1-yl)glutaryl-CoA => 7-Methyl-3-oxo-6-octenoyl-CoA. 3-Hydroxy-3-(4-methylpent-3-en-1-yl)glutaryl-CoA <=> 7-Methyl-3-oxo-6-octenoyl-CoA + Acetate (R08090, EC 4.1.3.4). Catalysed by hydroxymethylglutaryl-CoA lyase: liuE (SULPSESMR1_01875), yngG (SULPSESMR1_03901), liuE (SULPSESMR1_04137).
  7-Methyl-3-oxo-6-octenoyl-CoA => 5-Methylhex-4-enoyl-CoA. 7-Methyl-3-oxo-6-octenoyl-CoA + CoA <=> 5-Methylhex-4-enoyl-CoA + Acetyl-CoA (R08091, EC 2.3.1.16). Catalysed by acetyl-CoA acyltransferase: fadA (SULPSESMR1_01512), fadA (SULPSESMR1_04679).
  (2E)-5-Methylhexa-2,4-dienoyl-CoA => 3-Hydroxy-5-methylhex-4-enoyl-CoA. (2E)-5-Methylhexa-2,4-dienoyl-CoA + H2O <=> 3-Hydroxy-5-methylhex-4-enoyl-CoA (R08093, EC 4.2.1.17). Catalysed by 3-hydroxyacyl-CoA dehydrogenase / enoyl-CoA hydratase / 3-hydroxybutyryl-CoA epimerase: fadJ (SULPSESMR1_00007), fadJ (SULPSESMR1_02344).
  3-Hydroxy-5-methylhex-4-enoyl-CoA => 5-Methyl-3-oxo-4-hexenoyl-CoA. 3-Hydroxy-5-methylhex-4-enoyl-CoA + NAD+ <=> 5-Methyl-3-oxo-4-hexenoyl-CoA + NADH + H+ (R08094, EC 1.1.1.35). Catalysed by 3-hydroxyacyl-CoA dehydrogenase / enoyl-CoA hydratase / 3-hydroxybutyryl-CoA epimerase: fadJ.
  5-Methyl-3-oxo-4-hexenoyl-CoA => 3-Methylcrotonyl-CoA. 5-Methyl-3-oxo-4-hexenoyl-CoA + CoA <=> 3-Methylcrotonyl-CoA + Acetyl-CoA (R08095, EC 2.3.1.16). Catalysed by acetyl-CoA acyltransferase: fadA.
  cis-2-Methyl-5-isopropylhexa-2,5-dienoyl-CoA => 3-Hydroxy-2,6-dimethyl-5-methylene-heptanoyl-CoA. cis-2-Methyl-5-isopropylhexa-2,5-dienoyl-CoA + H2O <=> 3-Hydroxy-2,6-dimethyl-5-methylene-heptanoyl-CoA (R06411, EC 4.2.1.17). Catalysed by 3-hydroxyacyl-CoA dehydrogenase / enoyl-CoA hydratase / 3-hydroxybutyryl-CoA epimerase: fadJ.
  trans-2-Methyl-5-isopropylhexa-2,5-dienoyl-CoA => 3-Hydroxy-2,6-dimethyl-5-methylene-heptanoyl-CoA. trans-2-Methyl-5-isopropylhexa-2,5-dienoyl-CoA + H2O <=> 3-Hydroxy-2,6-dimethyl-5-methylene-heptanoyl-CoA (R06412, EC 4.2.1.17). Catalysed by 3-hydroxyacyl-CoA dehydrogenase / enoyl-CoA hydratase / 3-hydroxybutyryl-CoA epimerase: fadJ.
